One subsystem of AGORA2 Enterococcus saccharolyticus 30 1, a genome-scale metabolic model of Enterococcus saccharolyticus 30 1, version 2.01: 4 reactions and 6 genes.

1. Choline-TMA lyase, EC 4.3.99.4
   Choline → Acetaldehyde + trimethylamine  (cytosol)

2. Trimetaphosphate hydrolase
   H2O + Trimetaphosphate ⇌ H+ + triphosphate(5-)  (cytosol)
   Genes: WP_005473067.1

3. triphosphoribosyl-dephospho-CoA synthase
   ATP + Dephospho-CoA + H+ ⇌ Adenine + 2-(5-triphosphoribosyl)-3-dephospho-CoA  (cytosol)
   Genes: WP_003127665.1 or HMPREF9478_RS12525 or WP_005472811.1 or HMPREF9478_RS14335

4. Peptide-methionine thioredoxin-disulfide S-oxidoreductase
   H2O + Peptide-L-methionine + Oxidized thioredoxin ⇌ Peptide-L-methionine (R)-S-oxide + Reduced thioredoxin  (cytosol)
   Genes: HMPREF9478_RS01600

Genes: WP_005473067.1, WP_003127665.1, HMPREF9478_RS12525, WP_005472811.1, HMPREF9478_RS14335, HMPREF9478_RS01600

Subsystem: Others